EMBL GEMs Maritimibacter alkaliphilus HTCC2654: Arginine and proline metabolism
Organism: Maritimibacter alkaliphilus HTCC2654
34 reactions and 31 genes.
The model file names no subsystems; reactions are grouped by the subsystem or pathway that their identifiers have in BiGG, VMH, KEGG or MetaCyc, so a group may be only a fragment of its pathway.

reaction | equation | compartment | EC | gene rule | PMID
Acetylornithine deacetylase | N2-Acetyl-L-ornithine + H2O -> Acetate + Ornithine | cytosol | 3.5.1.16 | WP_008330343.1 | -
Ornithine carbamoyltransferase | Carbamoyl phosphate + Ornithine <-> L-Citrulline + H+ + Phosphate | cytosol | 2.1.3.3 | WP_008331285.1 | -
Argininosuccinate synthase | L-Aspartate + ATP + L-Citrulline -> AMP + N(omega)-(L-Arginino)succinate + H+ + Diphosphate | cytosol | 6.3.4.5 | WP_008332519.1 | -
Argininosuccinate lyase | N(omega)-(L-Arginino)succinate <-> L-Arginine + Fumarate | cytosol | 4.3.2.1 | WP_008331692.1 | -
L Arginine pyruvate transaminase | L-Arginine + Pyruvate <-> L-Alanine + 2-Oxoarginine | cytosol | 2.6.1.84 | - | -
Oxoarginine decarboxylase | H+ + 2-Oxoarginine -> CO2 + 4-Guanidinobutanal | cytosol | 4.1.1.75 | WP_008329863.1 | -
4 Guanidinobutanoate | H2O + NAD+ + 4-Guanidinobutanal -> 2 H+ + NADH + 4 Guanidinobutanoate | cytosol | 1.2.1.54 | WP_008332352.1 | -
4-Guanidinobutanoate amidinohydrolase | H2O + 4 Guanidinobutanoate -> 4-Aminobutanoate + Urea | cytosol | 3.5.3.7 | - | -
Arginine succinyltransferase | L-Arginine + Succinyl-CoA -> CoA + H+ + N2-Succinyl-L-arginine | cytosol | 2.3.1.109 | - | -
Succinylarginine dihydrolase | 2 H+ + 2 H2O + N2-Succinyl-L-arginine -> CO2 + 2 Ammonium + N2-Succinyl-L-ornithine | cytosol | 3.5.3.23 | WP_008331286.1 | -
Succinylornithine transaminase | 2-Oxoglutarate + N2-Succinyl-L-ornithine -> L-Glutamate + N2-Succinyl-L-glutamate 5-semialdehyde | cytosol | 2.6.1.81 | WP_008331286.1 | -
N-acetylglutamate synthase | Acetyl-CoA + L-Glutamate -> N-Acetyl-L-glutamate + CoA + H+ | cytosol | 2.3.1.1 | WP_008332444.1 | -
Acetylglutamate kinase | N-Acetyl-L-glutamate + ATP -> N-Acetyl-L-glutamyl 5-phosphate + ADP | cytosol | 2.7.2.8 | WP_040885637.1 | -
N-acetyl-g-glutamyl-phosphate reductase | N-Acetyl-L-glutamate 5-semialdehyde + NADP+ + Phosphate <-> N-Acetyl-L-glutamyl 5-phosphate + H+ + NADPH | cytosol | 1.2.1.38 | - | -
Acetylornithine transaminase | N2-Acetyl-L-ornithine + 2-Oxoglutarate <-> N-Acetyl-L-glutamate 5-semialdehyde + L-Glutamate | cytosol | 2.6.1.11 | WP_008331286.1 | -
N-acetylornithine deacetylase | N-Acetyl-L-glutamate 5-semialdehyde + H2O -> Acetate + L-Glutamate 5-semialdehyde | cytosol | - | WP_008330343.1 | -
L-glutamate 5-semialdehyde dehydratase (spontaneous) | L-Glutamate 5-semialdehyde -> 1-Pyrroline-5-carboxylate + H+ + H2O | cytosol | - | none (spontaneous) | -
1-pyrroline-5-carboxylate dehydrogenase | 1-Pyrroline-5-carboxylate + 2 H2O + NAD+ -> L-Glutamate + H+ + NADH | cytosol | 1.5.1.12 | WP_008334398.1 | -
Glutamate 5-kinase | ATP + L-Glutamate -> ADP + L-Glutamate 5-phosphate | cytosol | 2.7.2.11 | WP_008329086.1 | -
Glutamate-5-semialdehyde dehydrogenase | L-Glutamate 5-phosphate + H+ + NADPH -> L-Glutamate 5-semialdehyde + NADP+ + Phosphate | cytosol | 1.2.1.41 | WP_008329083.1 | -
Pyrroline-5-carboxylate reductase | 1-Pyrroline-5-carboxylate + 2 H+ + NADPH -> NADP+ + L-Proline | cytosol | 1.5.1.2 | WP_008333780.1 | -
Proline dehydrogenase | FAD + L-Proline -> 1-Pyrroline-5-carboxylate + FADH2 + H+ | cytosol | 1.5.99.8 | WP_008334398.1 | -
Succinylglutamic semialdehyde dehydrogenase | H2O + NAD+ + N2-Succinyl-L-glutamate 5-semialdehyde -> 2 H+ + NADH + N2-Succinyl-L-glutamate | cytosol | 1.2.1.71 | - | -
Succinylglutamate desuccinylase | H2O + N2-Succinyl-L-glutamate -> L-Glutamate + Succinate | cytosol | 3.5.1.96 | - | -
Ornithine cyclodeaminase | Ornithine -> Ammonium + L-Proline | cytosol | 4.3.1.12 | WP_008330165.1 or WP_008332190.1 | -
Ornithine Decarboxylase | H+ + Ornithine -> CO2 + Putrescine | cytosol | 4.1.1.17 | WP_008327860.1 or WP_008330436.1 | -
Putrescine Transaminase | 2-Oxoglutarate + Putrescine -> 4-Aminobutanal + L-Glutamate | cytosol | 2.6.1.82 | - | -
Aminobutyraldehyde dehydrogenase | 4-Aminobutanal + H2O + NAD+ -> 4-Aminobutanoate + 2 H+ + NADH | cytosol | 1.2.1.3 | WP_008331266.1 | -
Ornithine transaminase | 2-Oxoglutarate + Ornithine -> L-Glutamate + L-Glutamate 5-semialdehyde | cytosol | 2.6.1.13 | WP_008331286.1 | -
Agmatinase | Agmatine + H2O -> Putrescine + Urea | cytosol | 3.5.3.11 | WP_008328969.1 or WP_008330578.1 | -
Aminopeptidase (pro-gly) | H2O + L-Prolinylglycine -> Glycine + L-Proline | cytosol | - | WP_008327835.1 or WP_008328642.1 or WP_008333758.1 | -
Carbamoyl-phosphate synthase (glutamine-hydrolysing) | 2 ATP + L-Glutamine + H2O + Bicarbonate -> 2 ADP + Carbamoyl phosphate + L-Glutamate + 2 H+ + Phosphate | cytosol | 6.3.5.5 | WP_008330464.1 or WP_008331300.1 or (WP_008330464.1 and WP_008331300.1) | -
Succinate-semialdehyde dehydrogenase (NAD) | H2O + NAD+ + Succinic semialdehyde -> 2 H+ + NADH + Succinate | cytosol | 1.2.1.24 | WP_008328507.1 or WP_008330393.1 or WP_008334070.1 or WP_008335904.1 | -
Succinate-semialdehyde dehydrogenase (NADP) | H2O + NADP+ + Succinic semialdehyde -> 2 H+ + NADPH + Succinate | cytosol | 1.2.1.79 | WP_008328507.1 or WP_008330138.1 or WP_008330393.1 or WP_008333475.1 or WP_008334070.1 | -